Organism: Micromonospora taraxaci. Proteins placed by automatic annotation (unreviewed entries).

Sub-pathway: D-alanine from L-alanine
Step 1 of 1: alanine racemase (EC 5.1.1.1). Genes: FHU34_111072 (A0A561VVX1), FHU34_112990 (A0A561W1D3)
  L-alanine = D-alanine [RHEA:20249]

Pathway: D-alanine biosynthesis (amino-acid biosynthesis) in Micromonospora taraxaci.
